A KEGG organism pathway
Organism: Ammodytes marinus (lesser sand-eel)
Derived from the reference map by orthology, which does not show that the pathway is active here.
Only part of this genome's gene assignments is listed here.

[Reactions]
Pyruvate + Thiamin diphosphate => 2-(alpha-Hydroxyethyl)thiamine diphosphate. Pyruvate + Thiamin diphosphate <=> 2-(alpha-Hydroxyethyl)thiamine diphosphate + CO2 (R00014, EC 1.2.4.1). Catalysed by pyruvate dehydrogenase E1 component subunit beta: pdhb (307249484).
2-(alpha-Hydroxyethyl)thiamine diphosphate + Enzyme N6-(lipoyl)lysine <=> [Dihydrolipoyllysine-residue acetyltransferase] S-acetyldihydrolipoyllysine + Thiamin diphosphate (R03270, EC 1.2.4.1). Catalysed by pyruvate dehydrogenase E1 component subunit beta: pdhb.
Enzyme N6-(dihydrolipoyl)lysine <=> Enzyme N6-(lipoyl)lysine. Enzyme N6-(dihydrolipoyl)lysine + NAD+ <=> Enzyme N6-(lipoyl)lysine + NADH + H+ (R07618, EC 1.8.1.4). Catalysed by dihydrolipoyl dehydrogenase: dld (307250756).
Oxaloacetate <=> (S)-Malate. (S)-Malate + NAD+ <=> Oxaloacetate + NADH + H+ (R00342, EC 1.1.1.37). Catalysed by malate dehydrogenase: mdh2 (307259805).
Phosphoenolpyruvate => Pyruvate. ATP + Pyruvate <=> ADP + Phosphoenolpyruvate (R00200, EC 2.7.1.40). Catalysed by pyruvate kinase: LOC307250228 (307250228), LOC307252507 (307252507), LOC307255515 (307255515).
Acetate <=> Acetyl adenylate. ATP + Acetate <=> Diphosphate + Acetyl adenylate (R00316, EC 6.2.1.1). Catalysed by acetyl-CoA synthetase: LOC307252789 (307252789), acss2l (307255203), acss1 (307266006).
Acetyl adenylate <=> Acetyl-CoA. Acetyl adenylate + CoA <=> AMP + Acetyl-CoA (R00236, EC 6.2.1.1). Catalysed by acetyl-CoA synthetase: LOC307252789, acss2l, acss1.
Pyruvate => Oxaloacetate. ATP + Pyruvate + HCO3- <=> ADP + Orthophosphate + Oxaloacetate (R00344, EC 6.4.1.1). Catalysed by pyruvate carboxylase: pcxb (307269170).
Acetyl-CoA => Malonyl-CoA. ATP + Acetyl-CoA + HCO3- <=> ADP + Orthophosphate + Malonyl-CoA (R00742, EC 6.4.1.2). Catalysed by acetyl-CoA carboxylase / biotin carboxylase 2: acacb (307265913).
Phosphoenolpyruvate => Pyruvate. Nucleoside triphosphate + Pyruvate <=> NDP + Phosphoenolpyruvate (R02320, EC 2.7.1.40). Catalysed by pyruvate kinase: LOC307250228, LOC307252507, LOC307255515.
(S)-Malate <=> Fumarate. (S)-Malate <=> Fumarate + H2O (R01082, EC 4.2.1.2). Catalysed by fumarate hydratase, class II: fh (307254831).
Ethanol <=> Acetaldehyde. Ethanol + NADP+ <=> Acetaldehyde + NADPH + H+ (R00746, EC 1.1.1.2). Catalysed by alcohol dehydrogenase (NADP+): akr1a1b (307254876), akr1a1a (307258528).
Acetaldehyde <=> Acetate. Acetaldehyde + NAD+ + H2O <=> Acetate + NADH + H+ (R00710, EC 1.2.1.3). Catalysed by aldehyde dehydrogenase family 9 member A1: LOC307254771 (307254771), aldh9a1b (307255316).
(R)-Lactaldehyde <=> Methylglyoxal. (R)-Lactaldehyde + NAD+ <=> Methylglyoxal + NADH + H+ (R02527, EC 1.1.1.79). Catalysed by glyoxylate/hydroxypyruvate reductase: grhprb (307252098), grhpra (307256107).

Name of this pathway: Pyruvate metabolism - Ammodytes marinus (lesser sand-eel)
KEGG pathway ammm00620
Class: Metabolism > Carbohydrate metabolism
